Organism: Faecalibacterium langellae. Proteins placed by automatic annotation (unreviewed entries).

Sub-pathway: L-glutamate 5-semialdehyde from L-glutamate
Step 1 of 2: glutamate 5-kinase (EC 2.7.2.11). Genes: proB (CGS46_09790, A0A2A6ZA12)
  L-glutamate + ATP = L-glutamyl 5-phosphate + ADP [RHEA:14877]
Step 2 of 2: glutamate-5-semialdehyde dehydrogenase (EC 1.2.1.41). Genes: proA (CGS46_09785, A0A2A6Z9X1)
  L-glutamate 5-semialdehyde + phosphate + NADP(+) = L-glutamyl 5-phosphate + NADPH + H(+) [RHEA:19541]

Sub-pathway: L-proline from L-glutamate 5-semialdehyde
Step 1 of 1: pyrroline-5-carboxylate reductase (EC 1.5.1.2). Genes: proC (CGS46_09795, A0A2A6ZA42)
  L-proline + NADP(+) = (S)-1-pyrroline-5-carboxylate + NADPH + 2 H(+) [RHEA:14109]
  L-proline + NAD(+) = (S)-1-pyrroline-5-carboxylate + NADH + 2 H(+) [RHEA:14105]

Pathway: L-proline biosynthesis (amino-acid biosynthesis) in Faecalibacterium langellae.
